EPHB2
Organism: Ovis aries

Ligands in cell-cell communication lists:
1. EFNA1: listed by ConnectomeDB2025; inferred from the human pair; PMID 22568954
2. EFNA2: listed by ConnectomeDB2025; inferred from the human pair; PMID 22568954
3. EFNA3: listed by ConnectomeDB2025; inferred from the human pair; PMID 22568954
4. EFNA5: listed by ConnectomeDB2025; inferred from the human pair; PMID 15107857, 22568954
5. EFNB1: listed by ConnectomeDB2025; inferred from the human pair; PMID 22568954, 29059157
6. EFNB2: listed by ConnectomeDB2025; inferred from the human pair; PMID 11780069, 18713744, 22568954
7. EFNB3: listed by ConnectomeDB2025; inferred from the human pair; PMID 20410461, 22568954
8. ENSOARG00020007956: listed by ConnectomeDB2025; inferred from the human pair; PMID 22568954
9. EPHB2: listed by ConnectomeDB2025; inferred from the human pair; PMID 28747399
10. EPHB6: listed by ConnectomeDB2025; inferred from the human pair; PMID 21737611